Non-phosphorylated Entner-Doudoroff pathway in Tannockella kyphosi BP52G

Genome GCF_021054785.1 (Erysipelotrichia); 5 of 11 orthologous groups present.

- Gdh, Glucose 1-dehydrogenase (COG1063; EC 1.1.1.47): LRR82_RS07045 (WP_249028730.1, 352 aa), LRR82_RS08265 (WP_249028960.1, 334 aa), LRR82_RS10445 (WP_249029387.1, 417 aa)
  (1) D-glucose + NADP(+) = D-glucono-1,5-lactone + NADPH + H(+). (2) D-glucose + NAD(+) = D-glucono-1,5-lactone + NADH + H(+)
- CutA, Glyceraldehyde dehydrogenase large chain (COG1529; EC 1.2.99.8): LRR82_RS05985 (WP_249028527.1, 773 aa), LRR82_RS06010 (WP_249028532.1, 763 aa)
  D-glyceraldehyde + A + H2O = (R)-glycerate + AH2 + H(+)
- CutB, Glyceraldehyde dehydrogenase medium chain (COG1319; EC 1.2.99.8): LRR82_RS05980 (WP_249028526.1, 783 aa), LRR82_RS06005 (WP_249028531.1, 788 aa)
  D-glyceraldehyde + A + H2O = (R)-glycerate + AH2 + H(+)
- CutC, Glyceraldehyde dehydrogenase small chain (COG2080; EC 1.2.99.8): LRR82_RS05990 (WP_249028528.1, 164 aa), LRR82_RS06015 (WP_249028533.1, 168 aa)
  D-glyceraldehyde + A + H2O = (R)-glycerate + AH2 + H(+)
- GarK, Glycerate 2-kinase (COG1929; EC 2.7.1.165): LRR82_RS09785 (WP_249029249.1, 373 aa)
  (R)-glycerate + ATP = (2R)-2-phosphoglycerate + ADP + H(+)
Not found in this genome: Gld (COG2303), Gnl (COG3386), GntK (COG3265), GntF (COG1070), Gad (COG4948), GckA (COG2379)
